Path2Models BMID000000141917: Pyruvate metabolism
Organism: Thermoanaerobacter sp. (strain X514)
34 reactions and 55 genes.
The model assigns no subsystems; reactions are grouped by the KEGG pathway of their KEGG reaction, so a group may be only a fragment of its pathway. Arrows are two-way because the pipeline did not curate directions.

- H2O + fumarate(2-) <=> (S)-malate in the intracellular. (S)-malate hydro-lyase (fumarate-forming) (EC 4.2.1.2), encoded by Teth514_1778 or Teth514_1779 or MetaCyc_GHCK_1820_MONOMER.
- NAD(+) + (S)-malate <=> NADH(2-) + CO(2) + pyruvate in the intracellular. (S)-malate:NAD+ oxidoreductase (decarboxylating) (EC 1.1.1.38, 1.1.1.39, 1.1.1.40, 4.1.1.3), encoded by Teth514_0830 or MetaCyc_GHCK_853_MONOMER.
- H(+) + H(+) + pyruvate + Thiamine diphosphate <=> CO(2) + 2-Hydroxyethyl-ThPP in the intracellular. pyruvate:thiamin diphosphate acetaldehydetransferase (decarboxylating) (EC 1.2.4.1, 2.2.1.6, 4.1.1.1), encoded by Teth514_2032 or Teth514_2033 or Teth514_0012 or Teth514_0019 or Teth514_0234 or Teth514_2030 or Teth514_2038 or MetaCyc_GHCK_2079_MONOMER.
- H(+) + [Dihydrolipoyllysine-residue acetyltransferase] S-acetyldihydrolipoyllysine + Thiamine diphosphate <=> 2-Hydroxyethyl-ThPP + Enzyme N6-(lipoyl)lysine in the intracellular. R03270 (EC 1.2.4.1), encoded by Teth514_2032 or Teth514_2033 or Teth514_0234 or Teth514_2030 or Teth514_2038.
- H(+) + NADH(2-) + Enzyme N6-(lipoyl)lysine <=> dihydrolipoylprotein + NAD(+) in the intracellular. enzyme N6-(dihydrolipoyl)lysine:NAD+ oxidoreductase (EC 1.8.1.4), encoded by Teth514_0234 or Teth514_2038 or Teth514_0941 or Teth514_0942 or Teth514_0943 or Teth514_0944 or Teth514_1586 or Teth514_1587 or Teth514_1588 or Teth514_1589 or Teth514_2030 or Teth514_2032 or Teth514_2033.
- dihydrolipoylprotein + acetyl-CoA(4-) <=> CoA + [Dihydrolipoyllysine-residue acetyltransferase] S-acetyldihydrolipoyllysine in the intracellular. acetyl-CoA:enzyme N6-(dihydrolipoyl)lysine S-acetyltransferase (EC 2.3.1.12), encoded by Teth514_2030 or Teth514_0234 or Teth514_2032 or Teth514_2033 or Teth514_2038.
- H(+) + NADH(2-) + pyruvate <=> (S)-lactate + NAD(+) in the intracellular. (S)-Lactate:NAD+ oxidoreductase (EC 1.1.1.27), encoded by Teth514_0216 or MetaCyc_GHCK_224_MONOMER.
- 2 H(+) + pyruvate + 2 ferrocytochrome c <=> (S)-lactate + 2 ferricytochrome c in the intracellular. (S)-Lactate:ferricytochrome-c 2-oxidoreductase (EC 1.1.2.3), encoded by Teth514_0216.
- pyruvate + (S)-malate <=> (S)-lactate + oxaloacetate in the intracellular. (S)-Lactate:oxaloacetate oxidoreductase (EC 1.1.99.7), encoded by Teth514_0216.
- H2O + (S)-lactaldehyde + NAD(+) <=> 2 H(+) + NADH(2-) + (S)-lactate in the intracellular. (S)-lactaldehyde:NAD+ oxidoreductase (EC 1.2.1.-, 1.2.1.21, 1.2.1.22), no gene assigned.
- H(+) + NADH(2-) + acetyl-CoA(4-) <=> CoA + acetaldehyde + NAD(+) in the intracellular. acetaldehyde:NAD+ oxidoreductase (CoA-acetylating) (EC 1.2.1.10), encoded by Teth514_0627 or MetaCyc_GHCK_1960_MONOMER or MetaCyc_GHCK_1988_MONOMER.
- H2O + acetaldehyde + NAD(+) <=> 2 H(+) + NADH(2-) + acetate in the intracellular. Acetaldehyde:NAD+ oxidoreductase (EC 1.17.1.4, 1.2.1.18, 1.2.1.19, 1.2.1.21, 1.2.1.22, 1.2.1.24, 1.2.1.28, 1.2.1.3, 1.2.1.31, 1.2.1.32, 1.2.1.36, 1.2.1.39, 1.2.1.41, 1.2.1.46, 1.2.1.47, 1.2.1.48, 1.2.1.5, 1.2.1.69, 1.2.1.8, 1.5.1.12), encoded by MetaCyc_GHCK_1960_MONOMER or MetaCyc_GHCK_1988_MONOMER.
- acetyl phosphate(2-) + ADP <=> acetate + ATP in the intracellular. ATP:acetate phosphotransferase (EC 2.7.2.1, 2.7.2.15), encoded by Teth514_1731 or Teth514_1936 or MetaCyc_GHCK_1770_MONOMER or MetaCyc_GHCK_1982_MONOMER.
- H2O + acetyl phosphate(2-) <=> H(+) + acetate + phosphate in the intracellular. Acetyl phosphate phosphohydrolase (EC 3.6.1.7), encoded by Teth514_1303.
- acetyl phosphate(2-) + phosphate <=> diphosphate(3-) + acetate in the intracellular. diphosphate:acetate phosphotransferase (EC 2.7.2.12), encoded by Teth514_1731 or Teth514_1936.
- CoA + acetate + ATP <=> acetyl-CoA(4-) + ADP + phosphate in the intracellular. Acetate:CoA ligase (ADP-forming) (EC 6.2.1.13), no gene assigned.
- H2O + acetyl-CoA(4-) + 3-methyl-2-oxobutanoate <=> H(+) + CoA + (2S)-2-isopropylmalate(2-) in the intracellular. acetyl-CoA:3-methyl-2-oxobutanoate C-acetyltransferase (thioester-hydrolysing, carboxymethyl-forming) (EC 2.3.3.13, 4.1.3.12), encoded by Teth514_0014 or Teth514_1204 or MetaCyc_GHCK_14_MONOMER.
- H2O + 2-oxoglutarate + acetyl-CoA(4-) <=> H(+) + (2R)-homocitrate + CoA in the intracellular. acetyl-CoA:2-oxoglutarate C-acetyltransferase (thioester-hydrolysing, carboxymethyl forming) (EC 2.3.3.14, 4.1.3.21), encoded by Teth514_0415.
- CoA + acetyl phosphate(2-) <=> acetyl-CoA(4-) + phosphate in the intracellular. acetyl-CoA:phosphate acetyltransferase (EC 2.3.1.8), encoded by Teth514_1732 or Teth514_1947 or MetaCyc_GHCK_1771_MONOMER.
- CoA + pyruvate <=> acetyl-CoA(4-) + formate in the intracellular. Acetyl-CoA:formate C-acetyltransferase (EC 1.97.1.4, 2.3.1.54), encoded by Teth514_0234 or Teth514_2030 or Teth514_2032 or Teth514_2033 or Teth514_2038.
- H(+) + CO(2) + reduced ferredoxin + acetyl-CoA(4-) <=> CoA + oxidized ferredoxin + pyruvate in the intracellular. pyruvate:ferredoxin 2-oxidoreductase (CoA-acetylating) (EC 1.2.7.-, 1.2.7.1), encoded by Teth514_0234 or Teth514_2030 or Teth514_2032 or Teth514_2033 or Teth514_2038 or Teth514_0384 or Teth514_0781 or MetaCyc_GHCK_978_MONOMER or MetaCyc_GHCK_1628_MONOMER.
- pyruvate + ATP <=> H(+) + ADP + phosphoenolpyruvate in the intracellular. ATP:pyruvate 2-O-phosphotransferase (EC 2.7.1.40), encoded by Teth514_1195 or Teth514_2228 or MetaCyc_GHCK_1229_MONOMER.
- CO(2) + ADP + phosphoenolpyruvate <=> ATP + oxaloacetate in the intracellular. ATP:oxaloacetate carboxy-lyase (transphosphorylating;phosphoenolpyruvate-forming) (EC 4.1.1.49), encoded by Teth514_1285 or MetaCyc_GHCK_1319_MONOMER.
- H(+) + oxaloacetate <=> CO(2) + pyruvate in the intracellular. oxaloacetate carboxy-lyase (pyruvate-forming) (EC 1.1.1.38, 1.1.1.40, 4.1.1.-, 4.1.1.3), encoded by Teth514_1582 or Teth514_1850 or MetaCyc_GHCK_1621_MONOMER.
- H(+) + oxaloacetate + phosphate <=> CO(2) + H2O + phosphoenolpyruvate in the intracellular. phosphate:oxaloacetate carboxy-lyase (adding phosphate;phosphoenolpyruvate-forming) (EC 4.1.1.31), encoded by Teth514_1285.
- H(+) + oxaloacetate + GTP <=> CO(2) + GDP(2-) + phosphoenolpyruvate in the intracellular. GTP:oxaloacetate carboxy-lyase (adding GTP;phosphoenolpyruvate-forming) (EC 4.1.1.32), encoded by Teth514_1285.
- H(+) + CO(2) + phosphoenolpyruvate + IDP <=> ITP(3-) + oxaloacetate in the intracellular. ITP:oxaloacetate carboxy-lyase (adding ITP; phosphoenolpyruvate-forming) (EC 4.1.1.32, 4.1.1.49), encoded by Teth514_1285.
- pyruvate + ATP + bicarbonate <=> H(+) + oxaloacetate + ADP + phosphate in the intracellular. Pyruvate:carbon-dioxide ligase (ADP-forming) (EC 6.4.1.1), encoded by Teth514_1582 or Teth514_1850.
- H(+) + NADH(2-) + oxaloacetate <=> NAD(+) + (S)-malate in the intracellular. (S)-malate:NAD+ oxidoreductase (EC 1.1.1.299, 1.1.1.37, 1.1.1.38), encoded by MetaCyc_GHCK_523_MONOMER.
- CO(2) + pyruvate + NADPH <=> NADP(+) + (S)-malate in the intracellular. (S)-Malate:NADP+ oxidoreductase(oxaloacetate-decarboxylating) (EC 1.1.1.38, 1.1.1.39, 1.1.1.40, 4.1.1.3), encoded by MetaCyc_GHCK_853_MONOMER.
- H(+) + NADH(2-) + pyruvate <=> (R)-lactate + NAD(+) in the intracellular. (R)-Lactate:NAD+ oxidoreductase (EC 1.1.1.28), encoded by MetaCyc_GHCK_1962_MONOMER.
- pyruvate + ATP + phosphate <=> H(+) + diphosphate(3-) + AMP + phosphoenolpyruvate in the intracellular. ATP:pyruvate,phosphate phosphotransferase (EC 2.7.9.1), encoded by Teth514_1351 or MetaCyc_GHCK_113_MONOMER or MetaCyc_GHCK_1388_MONOMER.
- pyruvate + ribonucleoside triphosphate <=> ribonucleoside diphosphate + phosphoenolpyruvate in the intracellular. NTP:pyruvate O2-phosphotransferase (EC 2.7.1.40), encoded by Teth514_1195.
- H2O + pyruvate + ATP <=> 2 H(+) + AMP + phosphoenolpyruvate + phosphate in the intracellular. ATP:pyruvate,water phosphotransferase (EC 2.7.9.2), encoded by Teth514_1195 or MetaCyc_GHCK_1388_MONOMER.